UDP-N-acetyl-alpha-D-glucosamine biosynthesis in Megasphaera vaginalis (ex Srinivasan et al. 2021)

Class: Nucleotide-sugar biosynthesis. Proteins placed by automatic annotation (unreviewed entries).

Sub-pathway: UDP-N-acetyl-alpha-D-glucosamine from N-acetyl-alpha-D-glucosamine 1-phosphate
Step 1 of 1: UDP-N-acetylglucosamine diphosphorylase (EC 2.7.7.23); glucosamine-1-phosphate N-acetyltransferase (EC 2.3.1.157). Genes: glmU (HMPREF1250_1412, U7UIV8)
  N-acetyl-alpha-D-glucosamine 1-phosphate + UTP + H(+) = UDP-N-acetyl-alpha-D-glucosamine + diphosphate [RHEA:13509]
  alpha-D-glucosamine 1-phosphate + acetyl-CoA = N-acetyl-alpha-D-glucosamine 1-phosphate + CoA + H(+) [RHEA:13725]
